One subsystem of EMBL GEMs Streptomyces wuyuanensis CGMCC 4 7042, a genome-scale metabolic model of Streptomyces wuyuanensis CGMCC 4 7042: 3 reactions and 8 genes.
The model file names no subsystems; reactions are grouped by the subsystem or pathway that their identifiers have in BiGG, VMH, KEGG or MetaCyc, so a group may be only a fragment of its pathway.

- Crotonoyl-CoA + H+ + Nicotinamide adenine dinucleotide - reduced → Butanoyl-CoA + Nicotinamide adenine dinucleotide in the cytosol. Acyl-CoA dehydrogenase (butanoyl-CoA) (EC 1.3.99.2), encoded by BLT82_RS13040 [WP_093654141_1] or WP_093655166.1 or BLT82_RS17350 [WP_093655781_1] or BLT82_RS23780 [WP_093658181_1].
- H+ + Trans-Hex-2-enoyl-CoA + Nicotinamide adenine dinucleotide - reduced → Hexanoyl-CoA (n-C6:0CoA) + Nicotinamide adenine dinucleotide in the cytosol. Acyl-CoA dehydrogenase (hexanoyl-CoA) (EC 1.3.1.44), encoded by BLT82_RS17350 [WP_093655781_1] or BLT82_RS23780 [WP_093658181_1].
- ATP + Coenzyme A + Tetradecanoate (n-C14:0) → AMP + Diphosphate + Tetradecanoyl-CoA (n-C14:0CoA) in the cytosol. Fatty acid  CoA ligase  tetradecanoate, encoded by BLT82_RS02390 [WP_093652072_1] or BLT82_RS21515 [WP_093657294_1] or BLT82_RS22240 [WP_093657560_1] or BLT82_RS30470 [WP_093660666_1].

Genes: BLT82_RS13040, WP_093655166.1, BLT82_RS17350, BLT82_RS23780, BLT82_RS02390, BLT82_RS21515, BLT82_RS22240, BLT82_RS30470

Subsystem: Fatty Acid Degradation